Organism: Escherichia coli Nissle 1917
Source: ECOL316435-WGSCyc 22.0 (computationally predicted pathway/genome database)

Reactions in order:
1. choline + an oxidized electron acceptor => betaine aldehyde + a reduced electron acceptor (EC 1.1.99.1)
   enzyme: Choline dehydrogenase, encoded by GNBM-3514
2. betaine aldehyde + NAD+ + H2O => 2 H+ + glycine betaine + NADH (EC 1.2.1.8)
   enzyme: Betaine aldehyde dehydrogenase, encoded by GNBM-3515

Genes (2): GNBM-3514, GNBM-3515

This is the pathway glycine betaine biosynthesis I (Gram-negative bacteria)

Identifier: BETSYN-PWY
Pathway class: Betaine Biosynthesis
Evidence: computational
